Organism: Allolucifera butyrica. Proteins placed by automatic annotation (unreviewed entries).

Sub-pathway: D-glyceraldehyde 3-phosphate and acetaldehyde from 2-deoxy-alpha-D-ribose 1-phosphate
Step 2 of 2: deoxyribose-phosphate aldolase (EC 4.1.2.4). Genes: deoC (LUCI_1157, A0A498R0B3), deoC (LUCI_2334, A0A498R845), deoC (LUCI_4233, A0A498RDF4)
  2-deoxy-D-ribose 5-phosphate = D-glyceraldehyde 3-phosphate + acetaldehyde [RHEA:12821]

Pathway: 2-deoxy-D-ribose 1-phosphate degradation (carbohydrate degradation) in Allolucifera butyrica.
